Clusters of the STRING functional association network
Organism: Ornithorhynchus anatinus

Mixed, incl. cis-Golgi network membrane, and Polyamine transport: TMEM130, VPS13C, VPS13B, VPS13A, F6UY84_ORNAN, ATP13A5, FBXO7, F6R5U0_ORNAN, F6Y5V1_ORNAN, DNAJC13, F7ALS0_ORNAN, HERC1, F6T123_ORNAN, F6V9S6_ORNAN, F6XTB1_ORNAN, F6WWX3_ORNAN, F6YT93_ORNAN, F7B200_ORNAN, K7E6R6_ORNAN, K7E7Z4_ORNAN, K7E8I6_ORNAN, K7EA59_ORNAN, K7EAC0_ORNAN, K7EAN6_ORNAN, K7EBL1_ORNAN, K7EC72_ORNAN, K7ED61_ORNAN, K7EDL2_ORNAN, K7EG71_ORNAN, K7EH79_ORNAN
cis-Golgi network membrane, and Bridge-like lipid transfer protein family member 1: VPS13B, HERC1, F6T123_ORNAN, F6XTB1_ORNAN, F6WWX3_ORNAN, K7E6R6_ORNAN, K7E8I6_ORNAN, K7EA59_ORNAN, K7EAC0_ORNAN, K7EAN6_ORNAN, K7EC72_ORNAN, K7ED61_ORNAN, K7EG71_ORNAN
cis-Golgi network membrane: VPS13B, F6T123_ORNAN, K7EAN6_ORNAN, K7ED61_ORNAN, K7EG71_ORNAN
Mixed, incl. Polyamine transport, and Vacuolar sorting-associated protein 13, N-terminal: TMEM130, VPS13C, VPS13A, F6UY84_ORNAN, ATP13A5, FBXO7, F6Y5V1_ORNAN, DNAJC13, F6V9S6_ORNAN, F7B200_ORNAN, K7E7Z4_ORNAN, K7EBL1_ORNAN, K7EDL2_ORNAN, K7EH79_ORNAN
Mixed, incl. Spermine transport, and Steryl-beta-glucosidase activity: TMEM130, VPS13C, FBXO7, F6Y5V1_ORNAN, DNAJC13, K7EDL2_ORNAN
Mixed, incl. Cilia- and flagella-associated protein 46, and Peptidase family C50: F7E9H4_ORNAN, CFAP46, K7E6I2_ORNAN, K7E9E9_ORNAN, K7EC54_ORNAN, K7EEN1_ORNAN
Dense core granule lumen, and Spermine transport: VPS13A, F6UY84_ORNAN, ATP13A5, F6V9S6_ORNAN, K7EH79_ORNAN
Mixed, incl. DDHD domain, and Spatacsin: GPR137B, STYX, SEC23IP, F7D1M8_ORNAN, F6SF21_ORNAN, ZFYVE26, DDHD2, AP5Z1, GALNT5, FBXL18, SPG11, DDHD1, C11H19orf12, TXNDC16, F7CXT8_ORNAN, K7E764_ORNAN, K7E7G1_ORNAN, K7EBC5_ORNAN, K7ED11_ORNAN, K7EFA8_ORNAN
Mixed, incl. Spatacsin, and Zinc finger FYVE domain-containing protein 26: F7D1M8_ORNAN, F6SF21_ORNAN, ZFYVE26, AP5Z1, FBXL18, SPG11, K7E764_ORNAN, K7E7G1_ORNAN, K7ED11_ORNAN, K7EFA8_ORNAN
Zinc finger FYVE domain-containing protein 26, and phosphatidylinositol-3-phosphate binding: F6SF21_ORNAN, ZFYVE26, K7E764_ORNAN, K7E7G1_ORNAN, K7EFA8_ORNAN
Mixed, incl. DDHD domain, and Lactosylceramide alpha-2,3-sialyltransferase activity: SEC23IP, DDHD2, GALNT5, DDHD1, C11H19orf12, F7CXT8_ORNAN, K7EBC5_ORNAN
Mixed, incl. RTP801 C-terminal region, and Negative regulation of monocyte chemotaxis: DDIT4L, F7EAL8_ORNAN, F6TPR9_ORNAN, F6YZY5_ORNAN, K7EI15_ORNAN
Mostly uncharacterized, incl. Structural constituent of myelin sheath, and Apical plasma membrane urothelial plaque: SNN, HMCN1, F6ZTR1_ORNAN, CMTM6, MAB21L3, GPM6B, TM4SF20, BCAS1, MYRIP, GPM6A, HDGFL3, PLP1, F6ZZK9_ORNAN, UPK3B, MB21D2, GMNC, ERMN, CMTM8, MOB3C, FAM168B, LOC100092431, LRRN4, PRR15, GPR17, MARVELD1, AP1AR, ENPP6, F7DGL9_ORNAN, COTL1, SYPL2, TM4SF4, F6SA72_ORNAN, MALL, CGAS, PLLP, F7DK61_ORNAN, F7C7T3_ORNAN, F7EH99_ORNAN, F7F3J8_ORNAN, F6WS48_ORNAN, CMTM7, JPH4, F6XS24_ORNAN, CKLF, K7E772_ORNAN, UPK1A, MOG, HAPLN2, NHSL2, CMTM4, K7ECZ7_ORNAN, UPK1B, K7EI37_ORNAN
Mixed, incl. Structural constituent of myelin sheath, and L6 membrane: CMTM6, GPM6B, TM4SF20, BCAS1, MYRIP, PLP1, ERMN, CMTM8, MOB3C, FAM168B, GPR17, MARVELD1, ENPP6, COTL1, SYPL2, TM4SF4, F6SA72_ORNAN, MALL, PLLP, F7C7T3_ORNAN, CMTM7, JPH4, F6XS24_ORNAN, CKLF, MOG, HAPLN2, CMTM4
Mixed, incl. Structural constituent of myelin sheath, and L6 membrane: GPM6B, TM4SF20, BCAS1, MYRIP, PLP1, ERMN, GPR17, ENPP6, COTL1, TM4SF4, F6SA72_ORNAN, MALL, PLLP, F7C7T3_ORNAN, CKLF, MOG, HAPLN2
Mixed, incl. Structural constituent of myelin sheath, and L6 membrane: GPM6B, TM4SF20, MYRIP, PLP1, ERMN, TM4SF4, F6SA72_ORNAN, MALL, PLLP, F7C7T3_ORNAN, MOG, HAPLN2
Mixed, incl. Internode region of axon, and Rab effector MyRIP/Melanophilin: MYRIP, PLP1, ERMN, F6SA72_ORNAN, F7C7T3_ORNAN, MOG, HAPLN2
Membrane-associating domain, and Tongue Cancer Chemotherapy Resistant Protein 1: CMTM6, CMTM8, FAM168B, CMTM7, F6XS24_ORNAN, CMTM4
Mixed, incl. Apical plasma membrane urothelial plaque, and Guanylate-binding protein, C-terminal: SNN, HMCN1, F6ZTR1_ORNAN, MAB21L3, GPM6A, HDGFL3, F6ZZK9_ORNAN, UPK3B, MB21D2, GMNC, LOC100092431, LRRN4, PRR15, AP1AR, F7DGL9_ORNAN, CGAS, F7DK61_ORNAN, F7EH99_ORNAN, F7F3J8_ORNAN, F6WS48_ORNAN, K7E772_ORNAN, UPK1A, NHSL2, K7ECZ7_ORNAN, UPK1B, K7EI37_ORNAN
Mixed, incl. Apical plasma membrane urothelial plaque, and Guanylate-binding protein, C-terminal: F6ZTR1_ORNAN, MAB21L3, GPM6A, F6ZZK9_ORNAN, UPK3B, MB21D2, GMNC, LOC100092431, LRRN4, PRR15, F7DGL9_ORNAN, CGAS, F7DK61_ORNAN, F7EH99_ORNAN, F7F3J8_ORNAN, K7E772_ORNAN, UPK1A, K7ECZ7_ORNAN, UPK1B
Apical plasma membrane urothelial plaque, and Guanylate-binding protein, C-terminal: F6ZTR1_ORNAN, GPM6A, F6ZZK9_ORNAN, UPK3B, LOC100092431, LRRN4, PRR15, F7DGL9_ORNAN, F7DK61_ORNAN, F7F3J8_ORNAN, UPK1A, K7ECZ7_ORNAN, UPK1B
Apical plasma membrane urothelial plaque: UPK3B, F7F3J8_ORNAN, UPK1A, K7ECZ7_ORNAN, UPK1B
Cell pole, and Neuron cell-cell adhesion: F6UN11_ORNAN, F6UMZ8_ORNAN, F7AH09_ORNAN, ASTN2, VWCE
Mab-21-like, nucleotidyltransferase domain, and Oxidoreductase activity, acting on a sulfur group of donors, disulfide as acceptor: MAB21L3, MB21D2, GMNC, CGAS, K7E772_ORNAN
Mixed, incl. AP-1 complex-associated regulatory protein, and G2F domain: SNN, HMCN1, HDGFL3, AP1AR, F6WS48_ORNAN, NHSL2, K7EI37_ORNAN
Mostly uncharacterized, incl. ST7 protein, and GPCR-chaperone: F7GCA2_ORNAN, LRRC73, TMEM25, EML1, F6S6R7_ORNAN, F7AS21_ORNAN, ANKRD13D, FAM102A, F6Q142_ORNAN, SEZ6L2, HEATR5B, GLYATL3, F6QF57_ORNAN, F6PGX7_ORNAN, ST7, TTC17, F6YYK5_ORNAN, IGFBP4, F6SGU0_ORNAN, TAOK2, PIP5KL1, SLC43A3, TAOK1, ANKRD13B, C3H10orf62, ST7L, HEATR5A, SMIM3, F6PVC7_ORNAN, F6XQH2_ORNAN, TMEM219, F7CYQ9_ORNAN, F7G0B7_ORNAN, F6SXH2_ORNAN, LOC100682014, F6RP45_ORNAN, F6YNS1_ORNAN, VSIG10, K7E909_ORNAN, ANKUB1, K7EBQ5_ORNAN, K7EBT5_ORNAN, RTN4RL2, LOC100086780
Mostly uncharacterized, incl. ST7 protein, and Laa1/Sip1/HEATR5: F7AS21_ORNAN, F6Q142_ORNAN, HEATR5B, GLYATL3, F6PGX7_ORNAN, ST7, TTC17, F6YYK5_ORNAN, IGFBP4, F6SGU0_ORNAN, TAOK2, TAOK1, C3H10orf62, ST7L, HEATR5A, SMIM3, F6PVC7_ORNAN, F6XQH2_ORNAN, TMEM219, F7CYQ9_ORNAN, F6SXH2_ORNAN, LOC100682014, F6YNS1_ORNAN, VSIG10, K7E909_ORNAN, K7EBQ5_ORNAN, LOC100086780
Mixed, incl. Glucose:sodium symporter activity, and Laa1/Sip1/HEATR5: F7AS21_ORNAN, F6Q142_ORNAN, HEATR5B, GLYATL3, TTC17, F6SGU0_ORNAN, C3H10orf62, SMIM3, F6SXH2_ORNAN, VSIG10
Mixed, incl. Laa1/Sip1/HEATR5, and Glycine N-acyltransferase activity: HEATR5B, GLYATL3, TTC17, C3H10orf62, VSIG10
Mixed, incl. ST7 protein, and Domain of unknown function (DUF4689): ST7, F6YYK5_ORNAN, IGFBP4, TAOK2, TAOK1, ST7L, F6PVC7_ORNAN, F6XQH2_ORNAN, TMEM219, LOC100682014, F6YNS1_ORNAN, K7EBQ5_ORNAN, LOC100086780
Mixed, incl. Insulin-like growth factor II binding, and ST7: ST7, F6YYK5_ORNAN, IGFBP4, TAOK2, TAOK1, F6XQH2_ORNAN, K7EBQ5_ORNAN
Mixed, incl. GPCR-chaperone, and Negative regulation of membrane potential: F7GCA2_ORNAN, LRRC73, TMEM25, EML1, F6S6R7_ORNAN, ANKRD13D, FAM102A, SEZ6L2, F6QF57_ORNAN, PIP5KL1, SLC43A3, ANKRD13B, F7G0B7_ORNAN, F6RP45_ORNAN, ANKUB1, K7EBT5_ORNAN, RTN4RL2
Mixed, incl. Negative regulation of membrane potential, and HELP motif: TMEM25, EML1, FAM102A, SEZ6L2, PIP5KL1, ANKRD13B
Mixed, incl. Phosphoribosylformylglycinamidine synthase activity, and Exportin 4/7-like: IKZF5, F6Y360_ORNAN, IPO13, XPO4, F6R0R8_ORNAN, IPO11, F7ATE9_ORNAN, XPO7, K7E6P0_ORNAN, PFAS
GPCR-chaperone, and Clathrin-coated vesicle cargo loading: F7GCA2_ORNAN, LRRC73, F6S6R7_ORNAN, ANKRD13D, F7G0B7_ORNAN
Mostly uncharacterized, incl. Transmembrane 219, and ATPase activator activity: FAM241A, F6RDR1_ORNAN, SOBP, F7CYB8_ORNAN, C5orf24, LOC100078683, F7FRR5_ORNAN, CRYBG1, TNMD, MKX, MYDGF, CEP97, CEP95, ZNF804A, F6YDF0_ORNAN, TMEM248, F7DTI1_ORNAN, USP31, PTCD2, F7EQ79_ORNAN, MMRN1, CCSER1, F6WXG9_ORNAN, MAP9, F6Z2V8_ORNAN, K7EB67_ORNAN, K7EFU0_ORNAN, K7EHK1_ORNAN
Mixed, incl. Transmembrane 219, and SUMO polymer binding: F6RDR1_ORNAN, SOBP, F7FRR5_ORNAN, TNMD, MKX, CEP97, CEP95, F6YDF0_ORNAN, TMEM248, USP31, PTCD2, F7EQ79_ORNAN, F6WXG9_ORNAN, MAP9, K7EB67_ORNAN, K7EFU0_ORNAN
Mixed, incl. Transmembrane 219, and Chondromodulin/Tenomodulin: F7FRR5_ORNAN, TNMD, MKX, CEP97, CEP95, TMEM248, USP31, F7EQ79_ORNAN, F6WXG9_ORNAN, MAP9, K7EFU0_ORNAN
Transmembrane 219, and Regulation of mitotic cytokinesis: F7FRR5_ORNAN, TMEM248, USP31, F7EQ79_ORNAN, MAP9
Exportin 4/7-like, and Exportin 1-like protein: F6Y360_ORNAN, IPO13, XPO4, F7ATE9_ORNAN, XPO7
